Thiamine diphosphate biosynthesis in Arthrobacter psychrochitiniphilus

Class: Cofactor biosynthesis. Proteins placed by automatic annotation (unreviewed entries).

Sub-pathway: 4-amino-2-methyl-5-diphosphomethylpyrimidine from 5-amino-1-(5-phospho-D-ribosyl)imidazole
Step 2 of 3: hydroxymethylpyrimidine kinase (EC 2.7.1.49); phosphooxymethylpyrimidine kinase (EC 2.7.4.7). Genes: CVS29_10785 (A0A2V3DQA5)
  4-amino-5-hydroxymethyl-2-methylpyrimidine + ATP = 4-amino-2-methyl-5-(phosphooxymethyl)pyrimidine + ADP + H(+) [RHEA:23096]
  4-amino-2-methyl-5-(phosphooxymethyl)pyrimidine + ATP = 4-amino-2-methyl-5-(diphosphooxymethyl)pyrimidine + ADP [RHEA:19893]

Sub-pathway: thiamine phosphate from 4-amino-2-methyl-5-diphosphomethylpyrimidine and 4-methyl-5-(2-phosphoethyl)-thiazole
Step 1 of 1: thiamine phosphate synthase (EC 2.5.1.3). Genes: thiE (CVS29_14245, A0A2V3DV95)
  2-[(2R,5Z)-2-carboxy-4-methylthiazol-5(2H)-ylidene]ethyl phosphate + 4-amino-2-methyl-5-(diphosphooxymethyl)pyrimidine + 2 H(+) = thiamine phosphate + CO2 + diphosphate [RHEA:47844]
  2-(2-carboxy-4-methylthiazol-5-yl)ethyl phosphate + 4-amino-2-methyl-5-(diphosphooxymethyl)pyrimidine + 2 H(+) = thiamine phosphate + CO2 + diphosphate [RHEA:47848]
  4-methyl-5-(2-phosphooxyethyl)-thiazole + 4-amino-2-methyl-5-(diphosphooxymethyl)pyrimidine + H(+) = thiamine phosphate + diphosphate [RHEA:22328]

Sub-pathway: thiamine diphosphate from thiamine phosphate
Step 1 of 1: thiamine-phosphate kinase (EC 2.7.4.16). Genes: thiL (CVS29_16380, A0A2V3DNG5)
  thiamine phosphate + ATP = thiamine diphosphate + ADP [RHEA:15913]

Not placed at a step:
Member: pyridoxal kinase (EC 2.7.1.35). Genes: CVS29_08180 (A0A2V3DSP1)
  pyridoxal + ATP = pyridoxal 5'-phosphate + ADP + H(+) [RHEA:10224]
Member: glycine oxidase (EC 1.4.3.19). Genes: thiO (CVS29_14250, A0A2V3DVH3)
  glycine + O2 + H2O = glyoxylate + H2O2 + NH4(+) [RHEA:11532]
Member: thiazole synthase (EC 2.8.1.10). Genes: thiG (CVS29_14260, A0A2V3DPZ0)
  [ThiS sulfur-carrier protein]-C-terminal-Gly-aminoethanethioate + 2-iminoacetate + 1-deoxy-D-xylulose 5-phosphate = [ThiS sulfur-carrier protein]-C-terminal Gly-Gly + 2-[(2R,5Z)-2-carboxy-4-methylthiazol-5(2H)-ylidene]ethyl phosphate + 2 H2O + H(+) [RHEA:26297]
